L-valine biosynthesis in Geodermatophilus telluris

Class: Amino-acid biosynthesis. Proteins placed by automatic annotation (unreviewed entries).

Sub-pathway: L-valine from pyruvate
Step 1 of 4: acetolactate synthase (EC 2.2.1.6). Genes: SAMN05660690_0135 (A0A1G6I246), SAMN05660690_0136 (A0A1G6I354)
  2 pyruvate + H(+) = (2S)-2-acetolactate + CO2 [RHEA:25249]
Step 2 of 4: ketol-acid reductoisomerase (NADP(+)) (EC 1.1.1.86); ketol-acid reductoisomerase [NAD(P)(+)] (EC 1.1.1.383). Genes: ilvC (SAMN05660690_0134, A0A1G6I147)
  (2R)-2,3-dihydroxy-3-methylbutanoate + NADP(+) = (2S)-2-acetolactate + NADPH + H(+) [RHEA:22068]
  (2R,3R)-2,3-dihydroxy-3-methylpentanoate + NADP(+) = (S)-2-ethyl-2-hydroxy-3-oxobutanoate + NADPH + H(+) [RHEA:13493]
Step 3 of 4: dihydroxy-acid dehydratase (EC 4.2.1.9). Genes: ilvD (SAMN05660690_0139, A0A1G6I106)
  (2R,3R)-2,3-dihydroxy-3-methylpentanoate = (S)-3-methyl-2-oxopentanoate + H2O [RHEA:27694]
  (2R)-2,3-dihydroxy-3-methylbutanoate = 3-methyl-2-oxobutanoate + H2O [RHEA:24809]
Step 4 of 4: branched-chain-amino-acid transaminase (EC 2.6.1.42). Genes: SAMN05660690_0019 (A0A1G6HU53)
  L-valine + 2-oxoglutarate = 3-methyl-2-oxobutanoate + L-glutamate [RHEA:24813]
  L-leucine + 2-oxoglutarate = 4-methyl-2-oxopentanoate + L-glutamate [RHEA:18321]
  L-isoleucine + 2-oxoglutarate = (S)-3-methyl-2-oxopentanoate + L-glutamate [RHEA:24801]
